Pathway: Tryptophan metabolism - Natronosalvus rutilus
KEGG pathway sawl00380
Organism: Natronosalvus rutilus (Prokaryotes > Archaea > Methanobacteriota > Natronosalvus)
Derived from the reference map by orthology, which does not show that the pathway is active here.
Class: Metabolism > Amino acid metabolism

Reactions
3-Hydroxy-L-kynurenine => 3-Hydroxyanthranilate. 3-Hydroxy-L-kynurenine + H2O <=> 3-Hydroxyanthranilate + L-Alanine (R02668, EC 3.7.1.3). Catalysed by kynureninase: kynU (NGM29_15060).
L-Tryptophan => Indole. L-Tryptophan + H2O <=> Indole + Pyruvate + Ammonia (R00673, EC 4.1.99.1). Catalysed by tryptophanase: NGM29_02830.
3-Hydroxyanthranilate => Cinnavalininate. 2 3-Hydroxyanthranilate + 4 Oxygen <=> Cinnavalininate + 2 Superoxide + 2 Hydrogen peroxide + 2 H+ (R02670, EC 1.11.1.21). Catalysed by catalase-peroxidase: katG (NGM29_00335).
Indole-3-acetaldehyde => Indole-3-acetate. Indole-3-acetaldehyde + NAD+ + H2O <=> Indole-3-acetate + NADH + H+ (R02678, EC 1.2.1.3). Catalysed by aldehyde dehydrogenase (NAD+): NGM29_13130, NGM29_17075.
(Indol-3-yl)acetamide => Indole-3-acetate. (Indol-3-yl)acetamide + H2O <=> Indole-3-acetate + Ammonia (R03096, EC 3.5.1.4). Catalysed by amidase: NGM29_18225.
L-Formylkynurenine => Formylanthranilate. L-Formylkynurenine + H2O <=> Formylanthranilate + L-Alanine (R03936, EC 3.7.1.3). Catalysed by kynureninase: kynU.
L-Kynurenine => Anthranilate. L-Kynurenine + H2O <=> Anthranilate + L-Alanine (R00987, EC 3.7.1.3). Catalysed by kynureninase: kynU.
2-Oxoadipate => Glutaryl-CoA. 2-Oxoadipate + CoA + NAD+ <=> Glutaryl-CoA + CO2 + NADH + H+ (R01933, EC 1.2.1.-). Catalysed by dihydrolipoyl dehydrogenase: lpdA (NGM29_03020), lpdA (NGM29_18885).
Glutaryl-CoA => Crotonoyl-CoA. Glutaryl-CoA + Electron-transferring flavoprotein <=> Crotonoyl-CoA + Reduced electron-transferring flavoprotein + CO2 (R02488, EC 1.3.8.6). Catalysed by glutaryl-CoA dehydrogenase: NGM29_05840, NGM29_18340.
Acetoacetyl-CoA => Acetyl-CoA. 2 Acetyl-CoA <=> CoA + Acetoacetyl-CoA (R00238, EC 2.3.1.9). Catalysed by acetyl-CoA C-acetyltransferase: NGM29_09035, NGM29_09045, NGM29_09450, NGM29_12425.
5-Hydroxyindoleacetaldehyde => 5-Hydroxyindoleacetate. 5-Hydroxyindoleacetaldehyde + NAD+ + H2O <=> 5-Hydroxyindoleacetate + H+ + NADH (R04903, EC 1.2.1.3). Catalysed by aldehyde dehydrogenase (NAD+): NGM29_13130, NGM29_17075.
